Ubiquinone biosynthesis in Nipponia nippon

Class: Cofactor biosynthesis. Proteins placed by automatic annotation (unreviewed entries).

Member: 4-hydroxybenzoate polyprenyltransferase (EC 2.5.1.39). Genes: Y956_10737 (A0A091UV74)
  all-trans-decaprenyl diphosphate + 4-hydroxybenzoate = 4-hydroxy-3-(all-trans-decaprenyl)benzoate + diphosphate [RHEA:44564]
  menadiol + (2E,6E,10E)-geranylgeranyl diphosphate = menaquinol-4 + diphosphate [RHEA:74083]
Other members. Genes: Y956_09219 (A0A091VJV4), Y956_13336 (A0A091VS33)
